Aminosugar metabolism in Lachnospiraceae nov ERR1022433
Subsystem of AGORA2 Lachnospiraceae nov ERR1022433, a genome-scale metabolic model of Lachnospiraceae nov ERR1022433, version 2.01. It holds 18 reactions and 27 genes.
Reactions are grouped by the subsystem they have in other AGORA2 strains.

1. Hexosaminidase (AHEXASE3), EC 3.2.1.52
   N,N-diacetylchitobiose + Water <-> 2 N-acetyl-D-glucosamine  (cytoplasm)
   Genes: ERR1022433.contigs.RAST.CDS.4064

2. N-Acetylglucosamine 2-Epimerase (ACGAM2E), EC 5.1.3.8
   N-acetyl-D-glucosamine <-> N-acetyl-D-mannosamine  (cytoplasm)
   Genes: ERR1022433.contigs.RAST.CDS.2340

3. N-acetylneuraminate synthase (ACNAMS), EC 2.5.1.56, 4.1.3.19
   N-acetyl-D-mannosamine + Water + Phosphoenolpyruvate -> N-acetylneuraminate + hydrogenphosphate  (cytoplasm)
   Genes: ERR1022433.contigs.RAST.CDS.799

4. N-Acetylneuraminate lyase (ACNML), EC 4.1.3.3
   N-acetylneuraminate -> N-acetyl-D-mannosamine + Pyruvate  (cytoplasm)
   Genes: ERR1022433.contigs.RAST.CDS.3525

5. N-Acetyl-D-Mannosamine Kinase (AMANK), EC 2.7.1.60
   N-acetyl-D-mannosamine + ATP -> N-acetyl-D-mannosamine 6-phosphate(2-) + ADP + proton  (cytoplasm)
   Genes: ERR1022433.contigs.RAST.CDS.2859

6. N-acetylmannosamine 6-phosphate epimerase (AMANAPEr), EC 5.1.3.9
   N-acetyl-D-mannosamine 6-phosphate(2-) <-> N-acetyl-D-glucosamine 6-phosphate(2-)  (cytoplasm)
   Genes: ERR1022433.contigs.RAST.CDS.2858 or ERR1022433.contigs.RAST.CDS.2851

7. N-Acetylglucosamine-6-Phosphate Deacetylase (AGDC), EC 3.5.1.25
   N-acetyl-D-glucosamine 6-phosphate(2-) + Water -> Acetate + D-Glucosamine 6-phosphate  (cytoplasm)
   Genes: ERR1022433.contigs.RAST.CDS.2960 or ERR1022433.contigs.RAST.CDS.2266

8. Glucosamine-6-Phosphate Deaminase (G6PDA), EC 3.5.99.6
   D-Glucosamine 6-phosphate + Water -> D-Fructose 6-phosphate + Ammonium  (cytoplasm)
   Genes: ERR1022433.contigs.RAST.CDS.4601 or ERR1022433.contigs.RAST.CDS.2961 or ERR1022433.contigs.RAST.CDS.2267 or ERR1022433.contigs.RAST.CDS.526

9. Glutamine-Fructose-6-Phosphate Transaminase (GF6PTA), EC 2.6.1.16
   D-Fructose 6-phosphate + L-glutamine -> D-Glucosamine 6-phosphate + L-glutamate  (cytoplasm)
   Genes: ERR1022433.contigs.RAST.CDS.4208

10. UDP-N-acetyl-D-glucosamine 2-epimerase (Hydrolysis) (UAG2EMA), EC 3.2.1.183, 5.1.3.14, 5.1.3.7
   Water + UDP-N-acetyl-alpha-D-glucosamine(2-) <-> N-acetyl-D-mannosamine + proton + UDP  (cytoplasm)
   Genes: ERR1022433.contigs.RAST.CDS.798

11. CMP Sialic Acid Synthase (CMPSAS), EC 2.7.7.43
   N-acetylneuraminate + CTP -> CMP-N-acetyl-beta-neuraminate(2-) + Diphosphate  (cytoplasm)
   Genes: ERR1022433.contigs.RAST.CDS.797

12. CDPglucose 4,6-hydro-lyase (CDPGHL), EC 4.2.1.45
   CDPglucose -> CDP-4-dehydro-6-deoxy-D-glucose + Water  (cytoplasm)
   Genes: ERR1022433.contigs.RAST.CDS.785

13. UDP-N-Acetylglucosamine Diphosphorylase (UAGDP), EC 2.7.7.23
   N-Acetyl-D-glucosamine 1-phosphate + proton + UTP -> Diphosphate + UDP-N-acetyl-alpha-D-glucosamine(2-)  (cytoplasm)
   Genes: unknown gene and ERR1022433.contigs.RAST.CDS.304

14. UDP-N-acetylglucosamine 2-epimerase (UAG2E), EC 5.1.3.14
   UDP-N-acetyl-alpha-D-glucosamine(2-) <-> UDP-N-acetyl-D-mannosamine  (cytoplasm)
   Genes: ERR1022433.contigs.RAST.CDS.798

15. beta-1,4-N-acetylmannosaminyltransferase (UACMAMAT), EC 2.4.1.187
   UDP-N-acetyl-D-mannosamine + Undecaprenyl diphospho N-acetyl-glucosamine <-> N-Acetyl-beta-D-mannosaminyl-1,4-N-acetyl-D- glucosaminyldiphosphoundecaprenol + proton + UDP  (cytoplasm)
   Genes: ERR1022433.contigs.RAST.CDS.809

16. UDP-N-Acetylglucosamine 4-Epimerase (UAG4E), EC 5.1.3.7
   UDP-N-acetyl-alpha-D-glucosamine(2-) <-> UDP-N-acetyl-D-galactosamine(2-)  (cytoplasm)
   Genes: ERR1022433.contigs.RAST.CDS.803 or ERR1022433.contigs.RAST.CDS.1426 or ERR1022433.contigs.RAST.CDS.4231 or ERR1022433.contigs.RAST.CDS.2963 or ERR1022433.contigs.RAST.CDS.5555

17. UDP-N-acetylglucosamine 1-carboxyvinyltransferase (EC 2.5.1.7) (UAGCVT_r)
   Phosphoenolpyruvate + UDP-N-acetyl-alpha-D-glucosamine(2-) <-> hydrogenphosphate + UDP-N-acetyl-3-O-(1-carboxyvinyl)-D-glucosamine  (cytoplasm)
   Genes: ERR1022433.contigs.RAST.CDS.3775 or ERR1022433.contigs.RAST.CDS.2519

18. UDPgalactopyranose mutase (UDPGALM), EC 5.4.99.9
   UDP-D-galactose(2-) -> UDP-D-galacto-1,4-furanose  (cytoplasm)
   Genes: ERR1022433.contigs.RAST.CDS.4237

Genes: ERR1022433.contigs.RAST.CDS.2340, ERR1022433.contigs.RAST.CDS.799, ERR1022433.contigs.RAST.CDS.3525, ERR1022433.contigs.RAST.CDS.2960, ERR1022433.contigs.RAST.CDS.2266, ERR1022433.contigs.RAST.CDS.4064, ERR1022433.contigs.RAST.CDS.2858, ERR1022433.contigs.RAST.CDS.2851, ERR1022433.contigs.RAST.CDS.2859, ERR1022433.contigs.RAST.CDS.785, ERR1022433.contigs.RAST.CDS.797, ERR1022433.contigs.RAST.CDS.4601, ERR1022433.contigs.RAST.CDS.2961, ERR1022433.contigs.RAST.CDS.2267, ERR1022433.contigs.RAST.CDS.526, ERR1022433.contigs.RAST.CDS.4208, ERR1022433.contigs.RAST.CDS.809, ERR1022433.contigs.RAST.CDS.798, ERR1022433.contigs.RAST.CDS.803, ERR1022433.contigs.RAST.CDS.1426, ERR1022433.contigs.RAST.CDS.4231, ERR1022433.contigs.RAST.CDS.2963, ERR1022433.contigs.RAST.CDS.5555, ERR1022433.contigs.RAST.CDS.3775, ERR1022433.contigs.RAST.CDS.2519, ERR1022433.contigs.RAST.CDS.304, ERR1022433.contigs.RAST.CDS.4237